Streptomycin biosynthesis in unclassified Bacteroidales [Alistipes] sp. CAG:831 (metagenomic species pangenome msp_1640)
Subsystem of Gut microbiome atlas model msp_1640, a genome-scale metabolic model of unclassified Bacteroidales [Alistipes] sp. CAG:831 (metagenomic species pangenome msp_1640). It holds 5 reactions.
The model file names no subsystems; reactions are grouped by the subsystem or pathway that their identifiers have in BiGG, VMH, KEGG or MetaCyc, so a group may be only a fragment of its pathway.

reaction | equation | compartment | EC | gene rule | PMID
myo-Inositol:NAD+ 2-oxidoreductase | NADH + H+ + 2-Inosose → NAD + L-Inositol | cytosol | 1.1.1.18 | - | -
1D-myo-Inositol 3-phosphate phosphahydrolase | H2O + Inositol 3-phosphate → Phosphate + H+ + L-Inositol | cytosol | 3.1.3.25 | - | -
dTTP:alpha-D-glucose-1-phosphate thymidylyltransferase | Glucose-1-phosphate + TTP ⇌ PPi + dTDPglucose | cytosol | 2.7.7.24, 2.7.7.33 | - | -
dTDPglucose 4,6-hydro-lyase | dTDPglucose → H2O + dTDP-4-oxo-6-deoxy-D-glucose | cytosol | 4.2.1.46 | - | -
dTDP-4-dehydro-6-deoxy-D-glucose 3,5-epimerase | dTDP-4-oxo-6-deoxy-D-glucose ⇌ dTDP-4-oxo-L-rhamnose | cytosol | 5.1.3.13 | - | -